Organism: Kiloniella litopenaei. Proteins placed by automatic annotation (unreviewed entries).

Sub-pathway: D-glyceraldehyde 3-phosphate and glycerone phosphate from D-glucose
Step 2 of 4: glucose-6-phosphate isomerase (EC 5.3.1.9). Genes: pgi (WH95_05035, A0A0M2RBK6)
  alpha-D-glucose 6-phosphate = beta-D-fructose 6-phosphate [RHEA:11816]
Step 4 of 4: fructose-bisphosphate aldolase (EC 4.1.2.13). Genes: WH95_13750 (A0A0M2R338), WH95_06945 (A0A0M2RAI7)
  beta-D-fructose 1,6-bisphosphate = D-glyceraldehyde 3-phosphate + dihydroxyacetone phosphate [RHEA:14729]

Sub-pathway: D-glyceraldehyde 3-phosphate from glycerone phosphate
Step 1 of 1: triose-phosphate isomerase (EC 5.3.1.1). Genes: tpiA (WH95_18090, A0A0M2R667)
  D-glyceraldehyde 3-phosphate = dihydroxyacetone phosphate [RHEA:18585]

Sub-pathway: pyruvate from D-glyceraldehyde 3-phosphate
Step 2 of 5: phosphoglycerate kinase (EC 2.7.2.3). Genes: pgk (WH95_09995, A0A0M2R5M4)
  (2R)-3-phosphoglycerate + ATP = (2R)-3-phospho-glyceroyl phosphate + ADP [RHEA:14801]
Step 3 of 5: phosphoglycerate mutase (2,3-diphosphoglycerate-dependent) (EC 5.4.2.11); phosphoglycerate mutase (2,3-diphosphoglycerate-independent) (EC 5.4.2.12). Genes: gpmI (WH95_17780, A0A0M2R1N1)
  (2R)-2-phosphoglycerate = (2R)-3-phosphoglycerate [RHEA:15901]
Step 4 of 5: phosphopyruvate hydratase (EC 4.2.1.11). Genes: eno (WH95_18070, A0A0M2R0T2)
  (2R)-2-phosphoglycerate = phosphoenolpyruvate + H2O [RHEA:10164]
Step 5 of 5: pyruvate kinase (EC 2.7.1.40). Genes: WH95_06015 (A0A0M2R8G2)
  pyruvate + ATP = phosphoenolpyruvate + ADP + H(+) [RHEA:18157]

Pathway: glycolysis (carbohydrate degradation) in Kiloniella litopenaei.
